A KEGG organism pathway
Organism: Halorhabdus sp. BNX81 (Prokaryotes > Archaea > Methanobacteriota > Halorhabdus)
The steps and any description are KEGG's general ones. This genome's genes are matched to them by orthology.

[Reactions]
- D-Glucose 1-phosphate => dTDP-glucose. dTTP + D-Glucose 1-phosphate <=> Diphosphate + dTDP-glucose (R02328, EC 2.7.7.24). Catalysed by glucose-1-phosphate thymidylyltransferase: aglF (HBNXHr_0453), rfbA (HBNXHr_0539), gcd1 (HBNXHr_0606), gcd1-3 (HBNXHr_1854); UDP-N-acetylglucosamine diphosphorylase / glucose-1-phosphate thymidylyltransferase / UDP-N-acetylgalactosamine diphosphorylase / glucosamine-1-phosphate N-acetyltransferase / galactosamine-1-phosphate N-acetyltransferase: gcd1-2 (HBNXHr_1645).
- dTDP-glucose => dTDP-4-oxo-6-deoxy-D-glucose. dTDP-glucose <=> dTDP-4-oxo-6-deoxy-D-glucose + H2O (R06513, EC 4.2.1.46). Catalysed by dTDP-glucose 4,6-dehydratase: rfbB (HBNXHr_0470).

The pathway described above: Acarbose and validamycin biosynthesis - Halorhabdus sp. BNX81
KEGG pathway habn00525
Class: Metabolism > Biosynthesis of other secondary metabolites
